L-tyrosine biosynthesis in Paenibacillus tianmuensis

Class: Amino-acid biosynthesis. Proteins placed by automatic annotation (unreviewed entries).

Sub-pathway: (4-hydroxyphenyl)pyruvate from prephenate (NAD(+) route)
Step 1 of 1: prephenate dehydrogenase (EC 1.3.1.12). Genes: SAMN04487970_1001189 (A0A1G4P730)
  prephenate + NAD(+) = 3-(4-hydroxyphenyl)pyruvate + CO2 + NADH [RHEA:13869]
